Protein homeostasis > protein quality control > ribosome-associated chaperone activities > NAC chaperone heterodimer > subunit beta
Utricularia gibba, MapMan bin assignment (PLAZA 5.0)

Identifier: 19.1.2.1.2
Parent bin: Protein homeostasis > protein quality control > ribosome-associated chaperone activities > NAC chaperone heterodimer

Genes assigned to this bin (3):
- unitig_899.g14692
- unitig_699.g19571
- unitig_736.g22681
